# Novobiocin biosynthesis - Pseudomonas phoenicis 1P02AnB
KEGG pathway pphz00401
Organism: Pseudomonas phoenicis 1P02AnB
Projected from a reference pathway through KEGG orthologs, so not all of it need apply to this organism.
Only part of this genome's gene assignments is listed here.
Class: Metabolism > Biosynthesis of other secondary metabolites

Reactions:
L-Tyrosine <=> 3-(4-Hydroxyphenyl)pyruvate. L-Tyrosine + 2-Oxoglutarate <=> 3-(4-Hydroxyphenyl)pyruvate + L-Glutamate (R00734, EC 2.6.1.9). Catalysed by histidinol-phosphate aminotransferase: hisC (AA0Z93_12650).
